DNA damage response > nonhomologous end-joining (NHEJ) repair > LIG4-XRCC4 ligase complex > component XRCC4
Lotus japonicus, MapMan bin assignment (PLAZA 5.0)

Identifier: 14.4.3.2
Parent bin: DNA damage response > nonhomologous end-joining (NHEJ) repair > LIG4-XRCC4 ligase complex

Genes assigned to this bin (1):
- Lj5g0017333
